EMBL GEMs Mailhella massiliensis Marseille P3199: genome-scale metabolic model of Mailhella massiliensis Marseille P3199
Built automatically with CarveMe from the RefSeq genome (Machado et al. 2018, PMID 30192979).

The model has 1394 reactions, 1040 metabolites and 599 genes. Metabolites by compartment: cytosol 710, periplasm 189, extracellular space 141.
The model file names no subsystems; reactions are grouped by the subsystem or pathway that their identifiers have in BiGG, VMH, KEGG or MetaCyc, so a group may be only a fragment of its pathway.

Subsystems (reactions, genes):
- Exchange and demand reactions: 142, 0
- Glycerophospholipid metabolism: 134, 15
- Transport, Inner Membrane: 119, 54
- Cell Envelope Biosynthesis: 119, 36
- Cofactor and Prosthetic Group Biosynthesis: 116, 88
- Nucleotide Salvage Pathway: 81, 40
- Transport, Outer Membrane Porin: 73, 3
- Transport: 54, 60
- Alternate Carbon Metabolism: 53, 48
- Lipopolysaccharide Biosynthesis / Recycling: 45, 25
- Transport, extracellular: 34, 23
- Arginine and proline metabolism: 28, 25
- Purine and Pyrimidine Biosynthesis: 24, 28
- Inorganic Ion Transport and Metabolism: 21, 12
- Tyrosine, Tryptophan, and Phenylalanine Metabolism: 20, 23
- Transport, Outer Membrane: 19, 10
- Glycolysis / Gluconeogenesis: 18, 26
- Murein Recycling: 15, 10
- Valine, leucine, and isoleucine metabolism: 15, 15
- Methionine Metabolism: 12, 7
- Threonine and Lysine Metabolism: 12, 12
- Cysteine Metabolism: 11, 10
- Folate Metabolism: 11, 12
- Reactions with no subsystem: 11, 8
- Histidine metabolism: 11, 10
- Murein Biosynthesis: 11, 6
- Pyruvate metabolism: 10, 13
- Amino acids and related molecules: 10, 6
- Membrane Lipid Metabolism: 8, 3
- Glycine and Serine Metabolism: 8, 7
- Oxidative Phosphorylation: 8, 5
- Citric Acid Cycle: 7, 6
- Vitamins and Cofactor Biosynthesis: 7, 5
- Energy Metabolism: 7, 7
- Nucleotides and nucleic acids: 6, 2
- Alanine and Aspartate Metabolism: 6, 15
- Amino Acid Metabolism: 6, 7
- Fatty Acid Metabolism: 6, 0
- Pentose phosphate pathway: 5, 4
- Nitrogen metabolism: 5, 4
- Carbohydrates and related molecules: 4, 3
- Aromatic Compound degradation: 4, 0
- 4 hydroxyphenylacetate catabolism: 4, 1
- Pyrimidine metabolism: 4, 3
- Anaplerotic Reactions: 4, 4
- Butanoate metabolism: 3, 2
- Nucleotide Metabolism: 3, 3
- Nucleotides: 3, 1
- Fatty acid activation: 3, 2
- Sulfur metabolism: 3, 1
- Glutamate metabolism: 3, 3
- Glycine, serine, alanine, and threonine metabolism: 3, 3
- Purine synthesis: 2, 1
- Methylglyoxal Metabolism: 2, 2
- ATP-driven transport: 2, 8
- Purine metabolism: 2, 0
- Polyprenyl Metabolism: 2, 1
- Central Metabolism: 2, 2
- Glyoxylate Metabolism: 2, 1
- Glyoxylate and dicarboxylate metabolism: 2, 2
- NAD Metabolism: 2, 2
- Biomass and maintenance functions: 2, 2
- Respiration: 2, 2
- Tyrosine metabolism: 1, 0
- Carbohydrate Metabolism: 1, 0
- Riboflavin metabolism: 1, 1
- Thiamine metabolism: 1, 1
- IMP Biosynthesis: 1, 1
- 1 2 Propanediol Catabolism: 1, 1
- Fatty Acid Degradation: 1, 2
- Fructose and mannose metabolism: 1, 2
- Wood Ljungadhl Pathway: 1, 1
- Putative Transporters: 1, 0
- Galactose metabolism: 1, 0
- Glycine, serine and threonine metabolism: 1, 4
- One carbon pool by folate: 1, 1
- Nitrite metabolism: 1, 1
- Nitrate Reduction Pathway: 1, 0
- Folate biosynthesis: 1, 0
- TCA cycle: 1, 2
- Alanine, aspartate and glutamate metabolism: 1, 1
- Oxidoreduction of electron transfer metabolites: 1, 0
- SUCC transport: 1, 1
- Phosphate and sulfur: 1, 1
- Lipopolysaccharide biosynthesis: 1, 1
- Tryptophan metabolism: 1, 3

Biomass reaction Biomass reaction: 0.000215957 10-Formyltetrahydrofolate + 0.497466 L-Alanine + 0.000215957 S-Adenosyl-L-methionine + 0.286451 L-Arginine + 0.233442 L-Asparagine + 0.233442 L-Aspartate + 52.4155 ATP + 0.00504062 Calcium + 0.00504062 Chloride + 0.000557809 Coenzyme A + 9.68419e-05 Co2+ + 0.129292 CTP + 0.000686609 Cu2+ + 0.0886878 L-Cysteine + 0.0253397 DATP + 0.0261638 DCTP + 0.0261638 DGTP + 0.0253397 DTTP + 0.000215957 Flavin adenine dinucleotide oxidized + 0.00650293 Fe2+ + 0.00756142 Fe3+ + 0.254849 L-Glutamine + 0.254849 L-Glutamate + 0.59329 Glycine + 0.208303 GTP + 47.0666 H2O + 0.0917461 L-Histidine + 0.281354 L-Isoleucine + 0.189029 Potassium + 0.436303 L-Leucine + 0.332324 L-Lysine + 0.148832 L-Methionine + 0.00840103 Magnesium + 0.000215957 5,10-Methylenetetrahydrofolate + 0.000669178 Mn2+ + 9.68419e-05 Menaquinol 8 + 0.00177318 Nicotinamide adenine dinucleotide + 0.000432883 Nicotinamide adenine dinucleotide phosphate + 0.179414 L-Phenylalanine + 0.214074 L-Proline + 0.000215957 Pyridoxal 5'-phosphate + 0.000215957 Riboflavin + 0.208977 L-Serine + 0.004201 Sulfate + 0.000215957 5,6,7,8-Tetrahydrofolate + 0.000215957 Thiamine diphosphate + 0.245675 L-Threonine + 0.0550478 L-Tryptophan + 0.133541 L-Tyrosine + 0.0968419 Undecaprenyl-diphospho-N-acetylmuramoyl-(N-acetylglucosamine)-L-ala-D-glu-meso-2,6-diaminopimeloyl-D-ala-D-ala + 0.139553 UTP + 0.409798 L-Valine + 0.000330231 Zinc => 52.2462 ADP + 52.2462 H+ + 52.242 Phosphate + 0.749462 Diphosphate